PpGpp biosynthesis in Corynebacterium argentoratense DSM 44202

Class: Purine metabolism. Proteins placed by automatic annotation (unreviewed entries).

Sub-pathway: ppGpp from GTP
Step 1 of 2: GTP diphosphokinase (EC 2.7.6.5). Genes: CARG_05370 (U3GYB9)
  GTP + ATP = guanosine 3'-diphosphate 5'-triphosphate + AMP [RHEA:22088]
